Pathway: Phenylalanine, tyrosine and tryptophan biosynthesis - Sanguibacter biliveldensis
KEGG pathway sbil00400
Organism: Sanguibacter biliveldensis (Prokaryotes > Bacteria > Actinomycetota > Sanguibacter)
The steps and any description are KEGG's general ones. This genome's genes are matched to them by orthology.
Only part of this genome's gene assignments is listed here.
Class: Metabolism > Amino acid metabolism

Shikimate pathway, phosphoenolpyruvate + erythrose-4P => chorismate (module M00022, partly present)
(1) Phosphoenolpyruvate + D-Erythrose 4-phosphate => 2-Dehydro-3-deoxy-D-arabino-heptonate 7-phosphate. Phosphoenolpyruvate + D-Erythrose 4-phosphate + H2O <=> 2-Dehydro-3-deoxy-D-arabino-heptonate 7-phosphate + Orthophosphate (R01826, EC 2.5.1.54). Catalysed by 3-deoxy-7-phosphoheptulonate synthase: SANBI_000457, SANBI_001508.
(2) 2-Dehydro-3-deoxy-D-arabino-heptonate 7-phosphate => 3-Dehydroquinate. 2-Dehydro-3-deoxy-D-arabino-heptonate 7-phosphate <=> 3-Dehydroquinate + Orthophosphate (R03083, EC 4.2.3.4). Catalysed by 3-dehydroquinate synthase: aroB (SANBI_001733).
(3) 3-Dehydroquinate <=> 3-Dehydroshikimate. 3-Dehydroquinate <=> 3-Dehydroshikimate + H2O (R03084, EC 4.2.1.10). Catalysed by 3-dehydroquinate dehydratase II: SANBI_001735.
(4) 3-Dehydroshikimate <=> Shikimate. Reaction R02413.
(5) Shikimate => Shikimate 3-phosphate. ATP + Shikimate <=> ADP + Shikimate 3-phosphate (R02412, EC 2.7.1.71). Catalysed by shikimate kinase: SANBI_001732.
(6) Shikimate 3-phosphate <=> 5-O-(1-Carboxyvinyl)-3-phosphoshikimate. Phosphoenolpyruvate + Shikimate 3-phosphate <=> Orthophosphate + 5-O-(1-Carboxyvinyl)-3-phosphoshikimate (R03460, EC 2.5.1.19). Catalysed by 3-phosphoshikimate 1-carboxyvinyltransferase: aroA (SANBI_000932).
(7) 5-O-(1-Carboxyvinyl)-3-phosphoshikimate => Chorismate. 5-O-(1-Carboxyvinyl)-3-phosphoshikimate <=> Chorismate + Orthophosphate (R01714, EC 4.2.3.5). Catalysed by chorismate synthase: aroC (SANBI_001731).

Tryptophan biosynthesis, chorismate => tryptophan (module M00023, partly present)
(1) Chorismate => Anthranilate. Chorismate + Ammonia <=> Anthranilate + Pyruvate + H2O (R00985, EC 4.1.3.27). Catalysed by anthranilate synthase component I: SANBI_002034. Alternatively: Chorismate + L-Glutamine <=> Anthranilate + Pyruvate + L-Glutamate (R00986, EC 4.1.3.27). Catalysed by anthranilate synthase component I: SANBI_002034.
(2) Anthranilate <=> N-(5-Phospho-D-ribosyl)anthranilate. N-(5-Phospho-D-ribosyl)anthranilate + Diphosphate <=> Anthranilate + 5-Phospho-alpha-D-ribose 1-diphosphate (R01073, EC 2.4.2.18). Catalysed by anthranilate phosphoribosyltransferase: trpD (SANBI_001500).
(3) N-(5-Phospho-D-ribosyl)anthranilate <=> 1-(2-Carboxyphenylamino)-1-deoxy-D-ribulose 5-phosphate (R03509, EC 5.3.1.24). Catalysed by phosphoribosyl isomerase A: priA (SANBI_002205).
(4) 1-(2-Carboxyphenylamino)-1-deoxy-D-ribulose 5-phosphate <=> Indoleglycerol phosphate. 1-(2-Carboxyphenylamino)-1-deoxy-D-ribulose 5-phosphate <=> Indoleglycerol phosphate + CO2 + H2O (R03508, EC 4.1.1.48). Catalysed by indole-3-glycerol phosphate synthase: trpC (SANBI_002031).
(5) Indoleglycerol phosphate <=> L-Tryptophan. L-Serine + Indoleglycerol phosphate <=> L-Tryptophan + D-Glyceraldehyde 3-phosphate + H2O (R02722, EC 4.2.1.20). Catalysed by tryptophan synthase alpha chain: trpA (SANBI_002029); tryptophan synthase beta chain: trpB (SANBI_002030).

Phenylalanine biosynthesis, chorismate => phenylpyruvate => phenylalanine (module M00024, partly present)
(1) Chorismate <=> Prephenate (R01715, EC 5.4.99.5). Catalysed by chorismate mutase: SANBI_002396; chorismate mutase: aroH (SANBI_001948); chorismate mutase / prephenate dehydratase: SANBI_002548.
(2) Prephenate => Phenylpyruvate. Prephenate <=> Phenylpyruvate + H2O + CO2 (R01373, EC 4.2.1.51). Catalysed by chorismate mutase / prephenate dehydratase: SANBI_002548.
(3) Phenylpyruvate <=> L-Phenylalanine. L-Phenylalanine + 2-Oxoglutarate <=> Phenylpyruvate + L-Glutamate (R00694, EC 2.6.1.9). Catalysed by histidinol-phosphate aminotransferase: SANBI_002209, hisC (SANBI_003509).

Tyrosine biosynthesis, chorismate => HPP => tyrosine (module M00025, partly present)
(1) Chorismate <=> Prephenate. Reaction R01715 (SANBI_002396, aroH, SANBI_002548), as in step 1 of module M00024.
(2) Prephenate <=> 3-(4-Hydroxyphenyl)pyruvate. Prephenate + NAD+ <=> 3-(4-Hydroxyphenyl)pyruvate + CO2 + NADH + H+ (R01728, EC 1.3.1.12). Catalysed by prephenate dehydrogenase: SANBI_002547.
(3) 3-(4-Hydroxyphenyl)pyruvate <=> L-Tyrosine. L-Tyrosine + 2-Oxoglutarate <=> 3-(4-Hydroxyphenyl)pyruvate + L-Glutamate (R00734, EC 2.6.1.9). Catalysed by histidinol-phosphate aminotransferase: SANBI_002209, hisC.

Further reactions
  L-Arogenate => L-Phenylalanine. L-Arogenate <=> L-Phenylalanine + H2O + CO2 (R00691, EC 4.2.1.51). Catalysed by chorismate mutase / prephenate dehydratase: SANBI_002548.
  Indoleglycerol phosphate <=> Indole. Indoleglycerol phosphate <=> Indole + D-Glyceraldehyde 3-phosphate (R02340, EC 4.2.1.20). Catalysed by tryptophan synthase alpha chain: trpA; tryptophan synthase beta chain: trpB.
  Indole => L-Tryptophan. L-Serine + Indole <=> L-Tryptophan + H2O (R00674, EC 4.2.1.20). Catalysed by tryptophan synthase alpha chain: trpA; tryptophan synthase beta chain: trpB.
